Plant polysaccharide degradation in Coprococcus comes ERR1022476
Subsystem of AGORA2 Coprococcus comes ERR1022476, a genome-scale metabolic model of Coprococcus comes ERR1022476, version 2.01. It holds 7 reactions and 4 genes.

1. a-galactosidase (melibiose), EC 3.2.1.22
   H2O + Melibiose => D-Galactose + D-glucose  (cytosol)
   Genes: ERR1022476.contigs.RAST.CDS.2849 or ERR1022476.contigs.RAST.CDS.2523

2. a-galactosidase (stachyose), EC 3.2.1.22
   H2O + Stachyose <=> D-Galactose + Raffinose  (cytosol)
   Genes: ERR1022476.contigs.RAST.CDS.2523 or ERR1022476.contigs.RAST.CDS.2849

3. Raffinose galactohydrolase, EC 3.2.1.22
   H2O + Raffinose => D-Galactose + Sucrose  (cytosol)
   Genes: ERR1022476.contigs.RAST.CDS.2523 or ERR1022476.contigs.RAST.CDS.2849

4. sucrose hydrolyzing enzyme, EC 3.2.1.26
   H2O + Sucrose => D-Fructose + D-glucose  (cytosol)
   Genes: ERR1022476.contigs.RAST.CDS.1230 or ERR1022476.contigs.RAST.CDS.779

5. Beta-2-1 fructan degradation, extracellular, EC 3.2.1.65
   2 H2O + Kestose (2 fru, 1 glc inulin-type fructo-oligosaccharide) => 2 D-Fructose + D-glucose  (extracellular space)

6. Beta-2-1 fructan degradation, extracellular, EC 3.2.1.65
   4 H2O + Kestopentaose (4 fru, 1 glc inulin-type fructo-oligosaccharide) => 4 D-Fructose + D-glucose  (extracellular space)

7. Beta-2-1 fructan degradation, extracellular, EC 3.2.1.65
   3 H2O + Kestotetraose (3 fru, 1 glc inulin-type fructo-oligosaccharide) => 3 D-Fructose + D-glucose  (extracellular space)